Purine nucleoside salvage in Streptomyces glebosus

Class: Purine metabolism. Proteins placed by automatic annotation (unreviewed entries).

Member: purine-nucleoside phosphorylase (EC 2.4.2.1). Genes: Sgleb_43670 (A0A640SZE1)
  a purine D-ribonucleoside + phosphate = a purine nucleobase + alpha-D-ribose 1-phosphate [RHEA:19805]
Member: purine-nucleoside phosphorylase (EC 2.4.2.1). Genes: Sgleb_27930 (A0A640SXF4)
  a purine 2'-deoxy-D-ribonucleoside + phosphate = a purine nucleobase + 2-deoxy-alpha-D-ribose 1-phosphate [RHEA:36431]
